Organism: Homo sapiens

Components:
RBM25 (RNA-binding protein 25, UniProt P49756)
JMJD6 (Bifunctional arginine demethylase and lysyl-hydroxylase JMJD6, UniProt Q6NYC1)
PHRF1 (PHD and RING finger domain-containing protein 1, UniProt Q9P1Y6)
PUF60 (Poly(U)-binding-splicing factor PUF60, UniProt Q9UHX1)

hu.MAP: huMAP3_05316.1
Evidence: machine learning method evidence used in automatic assertion (ECO:0008004)

Complex: Predicted complex JMJD6-PHRF1-PUF60-RBM25
Complex Portal accession: CPX-11159